Cellular respiration > pyruvate oxidation > mitochondrial pyruvate dehydrogenase complex > E3 component
Cyanidioschyzon merolae, MapMan bin assignment (Mercator4 X4, Ensembl Plants 39)

Identifier: 2.2.1.3
Parent bin: Cellular respiration > pyruvate oxidation > mitochondrial pyruvate dehydrogenase complex

Genes assigned to this bin (1):
- CYME_CMM299C (dihydrolipoamide dehydrogenase)
